PWY-8328 in Roseitalea porphyridii
Subsystem of Roseitalea-porphyridii (paromita98/RECONSTRUCTION-OF-GENOME-SCALE-METABOLIC-MODEL), a genome-scale metabolic model of Roseitalea porphyridii. It holds 3 reactions and 6 genes.

reaction | equation | compartment | EC | gene rule | PMID
rxn00175_c0: Acetate:CoA ligase (AMP-forming) | ATP + CoA + Acetate -> PPi + H+ + AMP + Acetyl-CoA | cytosol | 6.2.1.1 | NZ_CP036532_1_2093481_2091910 or NZ_CP036532_1_2948522_2946663 or NZ_CP036532_1_3202828_3204399 or NZ_CP036532_1_3355159_3353516 or NZ_CP036532_1_3465221_3463275 or NZ_CP036532_1_515787_517742 | -
rxn00226_c0: ATP:acetate adenylyltransferase | ATP + Acetate -> PPi + Acetyl adenylate | cytosol | 6.2.1.1 | NZ_CP036532_1_2093481_2091910 or NZ_CP036532_1_2948522_2946663 or NZ_CP036532_1_3202828_3204399 or NZ_CP036532_1_3355159_3353516 or NZ_CP036532_1_3465221_3463275 or NZ_CP036532_1_515787_517742 | -
rxn00176_c0: acetyl adenylate:CoA acetyltransferase | CoA + Acetyl adenylate -> H+ + AMP + Acetyl-CoA | cytosol | 6.2.1.1 | NZ_CP036532_1_2093481_2091910 or NZ_CP036532_1_2948522_2946663 or NZ_CP036532_1_3202828_3204399 or NZ_CP036532_1_3355159_3353516 or NZ_CP036532_1_3465221_3463275 or NZ_CP036532_1_515787_517742 | -

Genes: NZ_CP036532_1_2093481_2091910, NZ_CP036532_1_2948522_2946663, NZ_CP036532_1_3202828_3204399, NZ_CP036532_1_3355159_3353516, NZ_CP036532_1_3465221_3463275, NZ_CP036532_1_515787_517742